A KEGG organism pathway
Organism: Rattus norvegicus (rat) (Eukaryotes > Animals > Mammals > Rodents)
Genes are placed on KEGG's reference pathway by orthology. The organism may not use every step.

Interactions and regulation (reference wiring, genes placed by orthology):
Key: -> activation, -| inhibition, => induced expression, =| repressed expression, --- binding, -+- dissociation, ..> indirect effect, -/- lost interaction, ... state change.
Tnf -> Tnfrsf1a
Tnfrsf1a -> Tradd
Tnfrsf1a -+- Bag4
Traf2/Traf5 -> Map3k7; Map3k14; Birc2/Birc3
Birc2/Birc3 ubiquitinates Ripk1
Ripk1 -> Ikbkg
Map3k7 phosphorylates Map2k4/Map2k7, Map2k3/Map2k6 and Ikbkb
Map2k3/Map2k6 phosphorylates Mapk13 group (Mapk13, Mapk12, Mapk11, Mapk14)
Mapk13 group -> Cebpb
Mapk13 group ..> Rps6ka5/Rps6ka4
Rps6ka5/Rps6ka4 -> Creb1 group (Creb1, Creb3, Creb3l4, Creb3l3, Creb3l1, Creb3l2, Atf2, Atf4, Creb5, Atf6b)
Map2k4/Map2k7 phosphorylates Mapk8/Mapk10/Mapk9
Mapk8/Mapk10/Mapk9 ..> Jun/Fos
Mapk8/Mapk10/Mapk9 -> Itch (phosphorylation)
Itch -| Cflar
Cflar -| Casp8
Casp8 -> Casp7; Casp3
Ikbkb phosphorylates Nfkbia
Nfkbia -+- Rela/Nfkb1
Rela/Nfkb1 => Cflar
Map3k14 phosphorylates Chuk
Map3k5 -> Map2k4/Map2k7
Map3k8 -> Map2k4/Map2k7
Map3k8 phosphorylates Map2k1
Map2k1 phosphorylates Mapk1/Mapk3
Mapk1/Mapk3 ..> Rps6ka5/Rps6ka4
Adam17 --- Rhbdf1/Rhbdf2
Rhbdf1/Rhbdf2 --- Frmd8
Ripk1 --- Ripk3
Ripk3 phosphorylates Mlkl
Mlkl -> Pgam5
Ripk1 -> Fadd (phosphorylation)
Fadd -> Casp8
Pgam5 -> Dnm1l (dephosphorylation)
Tnf/Lta -> Tnfrsf1b
Tnfrsf1b -> Traf2; Dab2ip
Tnfrsf1b -> Irf1 (indirect effect)
Traf2 -> Pik3ca group (Pik3ca, Pik3cd, Pik3cb, Pik3r1, Pik3r2, Pik3r3, 134484121 [PIK3CA_B_D]); Map3k14; Birc2/Birc3
Map3k14 phosphorylates Ikbkg/Ikbkb/Chuk
Ikbkg/Ikbkb/Chuk phosphorylates Nfkbia
Pik3ca group ..> Akt1/Akt2/Akt3 (phosphorylation)
Birc2/Birc3 -> Ripk1
Ripk1 -> Map2k3
Map2k3 phosphorylates Mapk13 group
Dab2ip ..> Mapk8/Mapk10/Mapk9
Mapk8/Mapk10/Mapk9 phosphorylates Jun
Irf1 => Ifnb1

Genes:
Cxcl2 (114105): C-X-C motif chemokine 2 precursor [K05505]
Vegfc (114111): vascular endothelial growth factor C precursor [K05449]
Dnm1l (114114): dynamin-1-like protein [K17065; EC 3.6.5.5]
Map2k6 (114495): dual specificity mitogen-activated protein kinase kinase 6 [K04433; EC 2.7.12.2]
Mapk8 (116554): mitogen-activated protein kinase 8 [K04440; EC 2.7.11.24]
Mapk1 (116590): mitogen-activated protein kinase 1 [K04371; EC 2.7.11.24]
Map3k8 (116596): mitogen-activated protein kinase kinase kinase 8 [K04415; EC 2.7.11.25]
Csf2 (116630): granulocyte-macrophage colony-stimulating factor precursor [K05427]
Cflar (117279): CASP8 and FADD-like apoptosis regulator isoform 1 [K04724]
134484121: LOW QUALITY PROTEIN: phosphatidylinositol 4,5-bisphosphate 3-kinase catalytic subunit alpha isoform-like [K00922; EC 2.7.1.153]
Tnfrsf1b (156767): tumor necrosis factor receptor superfamily member 1B precursor [K05141]
Map2k1 (170851): dual specificity mitogen-activated protein kinase kinase 1 [K04368; EC 2.7.12.2]
Pik3ca (170911): phosphatidylinositol 4,5-bisphosphate 3-kinase catalytic subunit alpha isoform [K00922; EC 2.7.1.153]
Mmp3 (171045): stromelysin-1 preproprotein [K01394; EC 3.4.24.17]
Cxcl3 (171551): C-X-C motif chemokine 3 precursor [K05505]
Dab2ip (192126): disabled homolog 2-interacting protein [K19901]
Akt1 (24185): RAC-alpha serine/threonine-protein kinase [K04456; EC 2.7.11.1]
Cebpb (24253): CCAAT/enhancer-binding protein beta isoform LAP1 [K10048]
Edn1 (24323): endothelin-1 preproprotein [K16366]
Ifnb1 (24481): interferon beta precursor [K05415]
Il1b (24494): interleukin-1 beta [K04519]
Il6 (24498): interleukin-6 precursor [K05405]
Irf1 (24508): interferon regulatory factor 1 [K09444]
Jun (24516): transcription factor AP-1 [K04448]
Junb (24517): transcription factor jun-B [K09028]
Cxcl10 (245920): C-X-C motif chemokine 10 precursor [K12671]
Fas (246097): tumor necrosis factor receptor superfamily member 6 precursor [K04390]
Ifi47 (246208): interferon gamma inducible protein 47 [K17072]
Ripk3 (246240): receptor-interacting serine/threonine-protein kinase 3 [K08847; EC 2.7.11.1]
Tradd (246756): tumor necrosis factor receptor type 1-associated DEATH domain protein [K03171]
Ccl2 (24770): C-C motif chemokine 2 precursor [K14624]
Tnf (24835): tumor necrosis factor [K03156]
Lta (25008): lymphotoxin-alpha precursor [K05468]
Akt2 (25233): RAC-beta serine/threonine-protein kinase [K04456; EC 2.7.11.1]
Mapk10 (25272): mitogen-activated protein kinase 10 isoform 2 [K04440; EC 2.7.11.24]
Vcam1 (25361): vascular cell adhesion protein 1 precursor [K06527]
Casp3 (25402): caspase-3 [K02187; EC 3.4.22.56]
Icam1 (25464): intercellular adhesion molecule 1 precursor [K06490]
Nfkbia (25493): NF-kappa-B inhibitor alpha [K04734]
Pik3r1 (25513): phosphatidylinositol 3-kinase regulatory subunit alpha [K02649]
Sele (25544): E-selectin precursor [K06494]
Tnfrsf1a (25625): tumor necrosis factor receptor superfamily member 1A precursor [K03158]
Il15 (25670): interleukin-15 precursor [K05433]
Fadd (266610): FAS-associated death domain protein [K02373]
Map2k4 (287398): dual specificity mitogen-activated protein kinase kinase 4 [K04430; EC 2.7.12.2]
Ccl12 (287562): chemokine (C-C motif) ligand 12 precursor [K14624]
Pgam5 (288731): serine/threonine-protein phosphatase PGAM5, mitochondrial [K15637; EC 3.1.3.16]
Jag1 (29146): protein jagged-1 precursor [K06052]
Nod2 (291912): nucleotide-binding oligomerization domain-containing protein 2 [K10165]
Akt3 (29414): RAC-gamma serine/threonine-protein kinase [K04456; EC 2.7.11.1]
Mapk13 (29513): mitogen-activated protein kinase 13 [K04441; EC 2.7.11.24]
Ptgs2 (29527): prostaglandin G/H synthase 2 precursor [K11987; EC 1.14.99.1]
Ccl20 (29538): C-C motif chemokine 20 precursor [K14625]
Pik3r2 (29741): phosphatidylinositol 3-kinase regulatory subunit beta [K02649]
Creb3 (298400): cyclic AMP-responsive element-binding protein 3 [K09048]
Il18r1 (301365): interleukin-18 receptor 1 precursor [K05173]
Rhbdf1 (303008): inactive rhomboid protein 1 [K27588]
Map2k3 (303200): dual specificity mitogen-activated protein kinase kinase 3 [K04432; EC 2.7.12.2]
Rhbdf2 (303690): inactive rhomboid protein 2 [K27588]
Ripk1 (306886): receptor-interacting serine/threonine-protein kinase 1 [K02861; EC 2.7.11.1]
Tab2 (308267): TGF-beta-activated kinase 1 and MAP3K7-binding protein 2 [K04404]
Rela (309165): transcription factor p65 [K04735]
Frmd8 (309172): FERM domain-containing protein 8 [K23972]
Ikbkg (309295): NF-kappa-B essential modulator [K07210]
Chuk (309361): inhibitor of nuclear factor kappa-B kinase subunit alpha [K04467; EC 2.7.11.10]
Creb3l4 (310616): cyclic AMP-responsive element-binding protein 3-like protein 4 [K09048]
Itch (311567): E3 ubiquitin-protein ligase Itchy homolog [K05632; EC 2.3.2.26]
Traf2 (311786): TNF receptor-associated factor 2 [K03173; EC 2.3.2.27]
Cyld (312937): ubiquitin carboxyl-terminal hydrolase CYLD [K08601; EC 3.4.19.12]
Map3k7 (313121): mitogen-activated protein kinase kinase kinase 7 [K04427; EC 2.7.11.25]
Fos (314322): proto-oncogene c-Fos [K04379]
Rps6ka5 (314384): ribosomal protein S6 kinase alpha-5 [K04445; EC 2.7.11.1]
Creb3l3 (314638): cyclic AMP-responsive element-binding protein 3-like protein 3 [K09048]
Tab1 (315139): TGF-beta-activated kinase 1 and MAP3K7-binding protein 1 [K04403]
Tab3 (317546): TGF-beta-activated kinase 1 and MAP3K7-binding protein 3 isoform X1 [K12793]
Vegfd (360457): vascular endothelial growth factor D precursor [K05449]
Map3k14 (360640): mitogen-activated protein kinase kinase kinase 14 [K04466; EC 2.7.11.25]
Bag4 (361167): BAG family molecular chaperone regulator 4 [K09558]
Rps6ka4 (361715): ribosomal protein S6 kinase alpha-4 [K16510; EC 2.7.11.1]
Creb3l1 (362165): cyclic AMP-responsive element-binding protein 3-like protein 1 [K09048]
Creb3l2 (362339): cyclic AMP-responsive element-binding protein 3-like protein 2 [K09048]
Traf3 (362788): TNF receptor-associated factor 3 [K03174]
Map2k7 (363855): dual specificity mitogen-activated protein kinase kinase 7 [K04431; EC 2.7.12.2]
Map3k5 (365057): mitogen-activated protein kinase kinase kinase 5 [K04426; EC 2.7.11.25]
Pik3cd (366508): phosphatidylinositol 4,5-bisphosphate 3-kinase catalytic subunit delta isoform [K00922; EC 2.7.1.153]
Atf6b (406169): cyclic AMP-dependent transcription factor ATF-6 beta [K09049]
Creb5 (500131): cyclic AMP-responsive element-binding protein 5 [K09047]
Mapk9 (50658): mitogen-activated protein kinase 9 isoform 2 [K04440; EC 2.7.11.24]
Mapk3 (50689): mitogen-activated protein kinase 3 [K04371; EC 2.7.11.24]
Adam17 (57027): disintegrin and metalloproteinase domain-containing protein 17 precursor [K06059; EC 3.4.24.86]
Mapk12 (60352): mitogen-activated protein kinase 12 [K04441; EC 2.7.11.24]
Birc2 (60371): baculoviral IAP repeat-containing protein 2 [K16060]
Lif (60584): leukemia inhibitory factor precursor [K05419]
Pik3r3 (60664): phosphatidylinositol 3-kinase regulatory subunit gamma [K02649]
Cxcl6 (60665): C-X-C motif chemokine 5 precursor [K05506]
Xiap (63879): E3 ubiquitin-protein ligase XIAP [K04725; EC 2.3.2.27]
Casp7 (64026): caspase-7 [K04397; EC 3.4.22.60]
Casp8 (64044): caspase-8 [K04398; EC 3.4.22.61]
Bcl3 (680611): B-cell lymphoma 3 protein [K09258]
Tnfaip3 (683206): tumor necrosis factor alpha-induced protein 3 isoform X1 [K11859; EC 3.4.19.12]
Traf5 (684173): TNF receptor-associated factor 5 [K09849]
Traf1 (687813): TNF receptor-associated factor 1 [K03172]
Mapk11 (689314): mitogen-activated protein kinase 11 [K04441; EC 2.7.11.24]
Mlkl (690743): mixed lineage kinase domain-like protein [K08849; EC 2.7.11.1]
Csf1 (78965): macrophage colony-stimulating factor 1 precursor [K05453]
Birc3 (78971): baculoviral IAP repeat-containing protein 3 [K16060]
Atf4 (79255): cyclic AMP-dependent transcription factor ATF-4 [K04374]
Cxcl1 (81503): growth-regulated alpha protein precursor [K05505]
Creb1 (81646): cyclic AMP-responsive element-binding protein 1 isoform A [K05870]
Atf2 (81647): cyclic AMP-dependent transcription factor ATF-2 [K04450]
Mapk14 (81649): mitogen-activated protein kinase 14 [K04441; EC 2.7.11.24]
Mmp9 (81687): matrix metalloproteinase-9 precursor [K01403; EC 3.4.24.35]
Mmp14 (81707): matrix metalloproteinase-14 precursor [K07763; EC 3.4.24.80]
Nfkb1 (81736): nuclear factor NF-kappa-B p105 subunit [K02580]
Ccl5 (81780): C-C motif chemokine 5 precursor [K12499]
Ikbkb (84351): inhibitor of nuclear factor kappa-B kinase subunit beta [K07209; EC 2.7.11.10]
Pik3cb (85243): phosphatidylinositol 4,5-bisphosphate 3-kinase catalytic subunit beta isoform [K00922; EC 2.7.1.153]
Cx3cl1 (89808): fractalkine precursor [K05508]
Socs3 (89829): suppressor of cytokine signaling 3 [K04696]

The pathway described above: TNF signaling pathway - Rattus norvegicus (rat)
KEGG pathway rno04668
Class: Environmental Information Processing > Signal transduction

Tumor necrosis factor (TNF), as a critical cytokine, can induce a wide range of intracellular signal pathways including apoptosis and cell survival as well as inflammation and immunity. Activated TNF is assembled to a homotrimer and binds to its receptors (TNFR1, TNFR2) resulting in the trimerization of TNFR1 or TNFR2. TNFR1 is expressed by nearly all cells and is the major receptor for TNF (also called TNF-alpha). In contrast, TNFR2 is expressed in limited cells such as CD4 and CD8 T lymphocytes, endothelial cells, microglia, oligodendrocytes, neuron subtypes, cardiac myocytes, thymocytes and human mesenchymal stem cells. It is the receptor for both TNF and LTA (also called TNF-beta). Upon binding of the ligand, TNFR mediates the association of some adaptor proteins such as TRADD or TRAF2, which in turn initiate recruitment of signal transducers. TNFR1 signaling induces activation of many genes, primarily controlled by two distinct pathways, NF-kappa B pathway and the MAPK cascade, or apoptosis and necroptosis. TNFR2 signaling activates NF-kappa B pathway including PI3K-dependent NF-kappa B pathway and JNK pathway leading to survival.

Related pathways:
MAPK signaling pathway; NF-kappa B signaling pathway; Ubiquitin mediated proteolysis; PI3K-Akt signaling pathway; Apoptosis

References:
Chu WM. Tumor necrosis factor. Cancer Lett 328:222-5 (2013) doi:10.1016/j.canlet.2012.10.014
Shuh M et al. Tumor Necrosis Factor-alpha: Life and Death of Hepatocytes During Liver Ischemia/Reperfusion Injury. Ochsner J 13:119-30 (2013)
MacEwan DJ. TNF receptor subtype signalling: differences and cellular consequences. Cell Signal 14:477-92 (2002) doi:10.1016/S0898-6568(01)00262-5
Newton K and Dixit VM. Signaling in innate immunity and inflammation. Cold Spring Harb Perspect Biol 4:a006049 (2012) doi:10.1101/cshperspect.a006049
Pomerantz JL and Baltimore D. NF-kappaB activation by a signaling complex containing TRAF2, TANK and TBK1, a novel IKK-related kinase. EMBO J 18:6694-704 (1999) doi:10.1093/emboj/18.23.6694
Naude PJ et al. Tumor necrosis factor receptor cross-talk. FEBS J 278:888-98 (2011) doi:10.1111/j.1742-4658.2011.08017.x
Faustman D and Davis M. TNF receptor 2 pathway: drug target for autoimmune diseases. Nat Rev Drug Discov 9:482-93 (2010) doi:10.1038/nrd3030
Chan FK et al. A role for tumor necrosis factor receptor-2 and receptor-interacting protein in programmed necrosis and antiviral responses. J Biol Chem 278:51613-21 (2003) doi:10.1074/jbc.M305633200
Lee MY et al. iRhoms; Its Functions and Essential Roles. Biomol Ther (Seoul) 24:109-14 (2016) doi:10.4062/biomolther.2015.149
